Pathway: Folate transport and metabolism - Rathayibacter tanaceti
KEGG pathway rte04981
Organism: Rathayibacter tanaceti (Prokaryotes > Bacteria > Actinomycetota > Rathayibacter)
Projected from a reference pathway through KEGG orthologs, so not all of it need apply to this organism.
Only part of this genome's gene assignments is listed here.
Class: Organismal Systems > Digestive system

Genes
  mmuM (GSU10_09275): homocysteine S-methyltransferase [K00547; EC 2.1.1.10]
  GSU10_11575: serine hydroxymethyltransferase [K00600; EC 2.1.2.1]
